# Acarbose and validamycin biosynthesis - Nonlabens ponticola
KEGG pathway noj00525
Organism: Nonlabens ponticola (Prokaryotes > Bacteria > Bacteroidota > Nonlabens)
Genes are placed on KEGG's reference pathway by orthology. The organism may not use every step.
Class: Metabolism > Biosynthesis of other secondary metabolites

Reactions
- D-Glucose 1-phosphate => dTDP-glucose. dTTP + D-Glucose 1-phosphate <=> Diphosphate + dTDP-glucose (R02328, EC 2.7.7.24). Catalysed by glucose-1-phosphate thymidylyltransferase: rfbA (EJ995_10830), EJ995_02890.
- dTDP-glucose => dTDP-4-oxo-6-deoxy-D-glucose. dTDP-glucose <=> dTDP-4-oxo-6-deoxy-D-glucose + H2O (R06513, EC 4.2.1.46). Catalysed by dTDP-glucose 4,6-dehydratase: rfbB (EJ995_10835), EJ995_02275.

Compounds on the reference map, across all species
D-Glucose 1-phosphate; dTDP-glucose; dTDP-4-amino-4,6-dideoxy-D-glucose; Acarbose; dTDP-4-oxo-6-deoxy-D-glucose; Validamycin A; 2-epi-5-epi-Valiolone; 2-epi-5-epi-Valiolone 7-phosphate; 5-epi-Valiolone 7-phosphate; 5-epi-Valiolone; 2-Keto-5-epi-valiolone; Valienone; Valienone 7-phosphate; Salbostatin; Cetoniacytone A; Validoxylamine A; alpha-D-Sedoheptulopyranose 7-phosphate; Acarbose 7IV-phosphate; 5-epi-Valiolol 7-phosphate; 1-epi-Valienol 7-phosphate; 1,7-Diphospho-1-epi-valienol; NDP-1-epi-valienol 7-phosphate; dTDP-acarviose-7-phosphate; 1-epi-Valienol 1-phosphate; NDP-1-epi-valienol; Salbostatin 6'-phosphate; Validamine 7-phosphate; Validone 7-phosphate; Validoxylamine A 7'-phosphate; 2-Amino-5-epi-valiolone; 2-Aminovalienone; Cetoniacytone B; Validamycin B; Valienol 1-phosphate; GDP-valienol; Valienol 7-phosphate

Related pathways
- Pentose phosphate pathway; Amino sugar and nucleotide sugar metabolism
